1-deoxy-D-xylulose 5-phosphate biosynthesis in Clostridium putrefaciens

Class: Metabolic intermediate biosynthesis. Proteins placed by automatic annotation (unreviewed entries).

Sub-pathway: 1-deoxy-D-xylulose 5-phosphate from D-glyceraldehyde 3-phosphate and pyruvate
Step 1 of 1: 1-deoxy-D-xylulose-5-phosphate synthase (EC 2.2.1.7). Genes: dxs (NCTC9836_01505, A0A381J8Y7)
  D-glyceraldehyde 3-phosphate + pyruvate + H(+) = 1-deoxy-D-xylulose 5-phosphate + CO2 [RHEA:12605]
